Pathway: Oxidative phosphorylation - Treponema primitia
KEGG pathway tpi00190
Organism: Treponema primitia (Prokaryotes > Bacteria > Spirochaetota > Treponema)
The steps and any description are KEGG's general ones. This genome's genes are matched to them by orthology.
Class: Metabolism > Energy metabolism

Reactions:
* Ubiquinone + NADH + H+ => Ubiquinol + NAD+. Ubiquinone + NADH + H+ + 4 H+ <=> Ubiquinol + NAD+ + 4 H+ (R11945, EC 7.1.1.2). Catalysed by NADH-quinone oxidoreductase subunit E: TREPR_3596, TREPR_3302, TREPR_3286; NADH-quinone oxidoreductase subunit F: TREPR_3287, TREPR_3301; NADH-quinone oxidoreductase subunit G: TREPR_3594, TREPR_3300, TREPR_3288.

Other genes on the map:
* atpA (TREPR_1234): ATP synthase F1, alpha subunit [K02111; EC 7.1.2.2, 7.2.2.1]
* atpD (TREPR_1236): ATP synthase F1, beta subunit [K02112; EC 7.1.2.2, 7.2.2.1]
* atpG (TREPR_1235): ATP synthase F1, gamma subunit [K02115]
* atpH (TREPR_1233): ATP synthase F1, delta subunit [K02113]
* atpC (TREPR_1237): ATP synthase F1, epsilon subunit [K02114]
* atpB (TREPR_1230): ATP synthase F0, A subunit [K02108]
* TREPR_1232: F0F1-type ATP synthase b subunit [K02109]
* atpE (TREPR_1231): ATP synthase F0, C subunit [K02110]
* TREPR_1152: V-type sodium ATP synthase, A subunit [K02117; EC 7.1.2.2, 7.2.2.1]
* TREPR_2656: V-type sodium ATP synthase, A subunit [K02117; EC 7.1.2.2, 7.2.2.1]
* TREPR_1153: V-type sodium ATP synthase, B subunit [K02118]
* TREPR_2655: V-type sodium ATP synthase, B subunit [K02118]
* TREPR_1215: V-type ATPase, D subunit [K02120]
* TREPR_2654: V-type ATPase, D subunit [K02120]
* TREPR_2658: V-type ATP synthase subunit E (V-type ATPase subunit E) [K02121]
* TREPR_1148: V-type ATP synthase subunit I 2 (V-type ATPase subunit I2) [K02123]
* TREPR_2653: V-type ATP synthase subunit I 1 (V-type ATPase subunit I1) [K02123]
* TREPR_1149: H-ATPase-like protein [K02124]
* TREPR_2652: ATP synthase subunit K [K02124]
* TREPR_1965: manganese-dependent inorganic pyrophosphatase [K15986; EC 3.6.1.1]
* ppk (TREPR_0669): polyphosphate kinase [K00937; EC 2.7.4.1]

Modules complete in this genome:
* F-type ATPase, prokaryotes and chloroplasts (M00157)
